EMBL GEMs Thiothrix eikelboomii ATCC 49788: Nucleotide Salvage Pathway
Organism: Thiothrix eikelboomii ATCC 49788
85 reactions and 52 genes.
The model file names no subsystems; reactions are grouped by the subsystem or pathway that their identifiers have in BiGG, VMH, KEGG or MetaCyc, so a group may be only a fragment of its pathway.

reaction | equation | compartment | EC | gene rule | PMID
ADK1: Adenylate kinase | AMP + ATP ⇌ 2 ADP | cytosol | 2.7.4.3 | WP_078921036.1 | -
ADK3: Adentylate kinase (GTP) | AMP + GTP ⇌ ADP + GDP | cytosol | 2.7.4.4 | WP_078921036.1 | -
ADNCYC: Adenylate cyclase | ATP → CAMP + Diphosphate | cytosol | 4.6.1.1 | WP_078920637.1 or WP_078921686.1 or WP_078924100.1 | -
PDE1: 3',5'-cyclic-nucleotide phosphodiesterase | CAMP + H2O → AMP + H+ | cytosol | 3.1.4.53 | WP_078921576.1 or WP_078922475.1 | -
AMPN: AMP nucleosidase | AMP + H2O → Adenine + Alpha-D-Ribose 5-phosphate | cytosol | 3.2.2.4 | WP_078924256.1 | -
AP4AS: Ap4A synthetase | 2 ATP + H+ → P1,P4-Bis(5'-adenosyl) tetraphosphate + Diphosphate | cytosol | 2.7.7 | WP_078921650.1 | -
AP4AH: Ap4A hydrolase | P1,P4-Bis(5'-adenosyl) tetraphosphate + H2O → 2 ADP + 2 H+ | cytosol | 3.6.1.41 | WP_078922096.1 | -
ATPHs: ATP amine hydrolysis (spontaneous) | ATP + H+ + H2O → ITP + Ammonium | cytosol | 3.5.4.18 | none (spontaneous) | -
ADK4: Adentylate kinase (ITP) | AMP + ITP ⇌ ADP + IDP | cytosol | - | WP_078921036.1 | -
NTP10: Nucleoside-triphosphatase (ITP) | H2O + ITP → H+ + IDP + Phosphate | cytosol | 3.6.1.5 | WP_078920887.1 | -
NTPP9: Nucleoside triphosphate pyrophosphorylase (itp) | H2O + ITP → H+ + IMP + Diphosphate | cytosol | 3.6.1.8 | WP_078922074.1 | -
NTD11: 5'-nucleotidase (IMP) | H2O + IMP → Inosine + Phosphate | cytosol | 3.1.3.5 | WP_078920729.1 or WP_078920801.1 | -
INSH: Inosine hydrolase | H2O + Inosine → Hypoxanthine + D-Ribose | cytosol | 3.2.2.8 | WP_078923610.1 | -
HXAND: Hypoxanthine dehydrogenase | H2O + Hypoxanthine + NAD+ → H+ + NADH + Xanthine | cytosol | 1.17.1.4 | WP_078922861.1 and WP_078922862.1 | -
XAND: Xanthine dehydrogenase | H2O + NAD+ + Xanthine → H+ + NADH + Urate | cytosol | 1.17.1.4 | WP_078922861.1 and WP_078922862.1 | -
XPPT: Xanthine phosphoribosyltransferase | 5-Phospho-alpha-D-ribose 1-diphosphate + Xanthine → Diphosphate + Xanthosine 5'-phosphate | cytosol | 2.4.2.8 | WP_078923557.1 | -
NTD10: 5'-nucleotidase (XMP) | H2O + Xanthosine 5'-phosphate → Phosphate + Xanthosine | cytosol | 3.1.3.5 | WP_078920729.1 or WP_078920801.1 | -
XTSNH: Xanthosine hydrolase | H2O + Xanthosine → D-Ribose + Xanthine | cytosol | 3.2.2.1 | WP_078923610.1 | -
HXPRT: Hypoxanthine phosphoribosyltransferase (Hypoxanthine) | Hypoxanthine + 5-Phospho-alpha-D-ribose 1-diphosphate → IMP + Diphosphate | cytosol | 2.4.2.8 | WP_078923557.1 | -
PUNP6: Purine-nucleoside phosphorylase (Deoxyinosine) | Deoxyinosine + Phosphate ⇌ 2-Deoxy-D-ribose 1-phosphate + Hypoxanthine | cytosol | 2.4.2.4 | - | -
DURIPP: Deoxyuridine phosphorylase | Deoxyuridine + Phosphate ⇌ 2-Deoxy-D-ribose 1-phosphate + Uracil | cytosol | 2.4.2.4 | - | -
UPPRT: Uracil phosphoribosyltransferase | 5-Phospho-alpha-D-ribose 1-diphosphate + Uracil → Diphosphate + UMP | cytosol | 2.4.2.9 | WP_078923434.1 | -
NTD2: 5'-nucleotidase (UMP) | H2O + UMP → Phosphate + Uridine | cytosol | 3.1.3.5 | WP_078920729.1 or WP_078920801.1 | -
URIK1: Uridine kinase  ATPUridine | ATP + Uridine → ADP + H+ + UMP | cytosol | 2.7.1.48 | WP_078921448.1 or WP_078921603.1 | -
UMPK: UMP kinase | ATP + UMP ⇌ ADP + UDP | cytosol | 2.7.4.4 | WP_078921279.1 or WP_078922702.1 | -
URIK2: Uridine kinase (GTP:Uridine) | GTP + Uridine → GDP + H+ + UMP | cytosol | 2.7.1.48 | WP_078921448.1 or WP_078921603.1 | -
CSND: Cytosine deaminase | Cytosine + H+ + H2O → Ammonium + Uracil | cytosol | 3.5.4.1 | WP_078924184.1 | -
CYTK1: Cytidylate kinase (CMP) | ATP + CMP ⇌ ADP + CDP | cytosol | 2.7.4.25 | WP_078921279.1 | -
NDPK3: Nucleoside-diphosphate kinase (ATP:CDP) | ATP + CDP ⇌ ADP + CTP | cytosol | 2.7.4.6 | WP_078922359.1 | -
NTP5: Nucleoside-triphosphatase (CTP) | CTP + H2O → CDP + H+ + Phosphate | cytosol | 3.6.1.5 | WP_078920887.1 | -
RNDR3: Ribonucleoside-diphosphate reductase (CDP) | CDP + Reduced thioredoxin → DCDP + H2O + Oxidized thioredoxin | cytosol | 1.17.4.1 | WP_078921085.1 or WP_078922003.1 or (WP_078920611.1 and WP_078920901.1) | -
CYTK2: Cytidylate kinase (dCMP) | ATP + DCMP ⇌ ADP + DCDP | cytosol | 2.7.4.25 | WP_078921279.1 | -
NDPK7: Nucleoside-diphosphate kinase (ATP:dCDP) | ATP + DCDP ⇌ ADP + DCTP | cytosol | 2.7.4.6 | WP_078922359.1 | -
DCTPD: DCTP deaminase | DCTP + H+ + H2O → DUTP + Ammonium | cytosol | 3.5.4.13 | WP_078921633.1 | -
DUTPDP: DUTP diphosphatase | DUTP + H2O → DUMP + H+ + Diphosphate | cytosol | 3.6.1.23 | WP_078922824.1 | -
NTD1: 5'-nucleotidase (dUMP) | DUMP + H2O → Deoxyuridine + Phosphate | cytosol | 3.1.3.89 | WP_078920729.1 | -
DURIK1: Deoxyuridine kinase (ATP:Deoxyuridine) | ATP + Deoxyuridine → ADP + DUMP + H+ | cytosol | 2.7.1.21 | WP_078922309.1 | -
TMDS: Thymidylate synthase | DUMP + 5,10-Methylenetetrahydrofolate → 7,8-Dihydrofolate + DTMP | cytosol | 2.1.1.45 | WP_078921715.1 or WP_078923869.1 | -
DTMPK: DTMP kinase | ATP + DTMP ⇌ ADP + DTDP | cytosol | 2.7.4.9 | WP_078921298.1 | -
NDPK4: Nucleoside-diphosphate kinase (ATP:dTDP) | ATP + DTDP ⇌ ADP + DTTP | cytosol | 2.7.4.6 | WP_078922359.1 | -
NTPP7: Nucleoside triphosphate pyrophosphorylase (dttp) | DTTP + H2O → DTMP + H+ + Diphosphate | cytosol | 3.6.1.19 | WP_078922105.1 | -
NTD5: 5'-nucleotidase (dTMP) | DTMP + H2O → Phosphate + Thymidine | cytosol | 3.1.3.89 | WP_078920729.1 | -
TMDK1: Thymidine kinase (ATP:thymidine) | ATP + Thymidine → ADP + DTMP + H+ | cytosol | 2.7.1.21 | WP_078922309.1 | -
URIDK2r: Uridylate kinase (dUMP) | ATP + DUMP ⇌ ADP + DUDP | cytosol | 2.7.4.9 | WP_078921298.1 or WP_078922702.1 | -
NDPK6: Nucleoside-diphosphate kinase (ATP:dUDP) | ATP + DUDP ⇌ ADP + DUTP | cytosol | 2.7.4.6 | WP_078922359.1 | -
NTPP3: Nucleoside triphosphate pyrophosphorylase (dctp) | DCTP + H2O → DCMP + H+ + Diphosphate | cytosol | 3.6.1.65 | WP_078922105.1 | -
NTD3: 5'-nucleotidase (dCMP) | DCMP + H2O → Deoxycytidine + Phosphate | cytosol | 3.1.3.89 | WP_078920729.1 | -
NTPP4: Nucleoside triphosphate pyrophosphorylase (ctp) | CTP + H2O → CMP + H+ + Diphosphate | cytosol | 3.6.1.8 | WP_078922105.1 | -
DGUNC: Diguanylate cyclase | 2 GTP → 2 Diphosphate + Cyclic diguanosine monophosphate | cytosol | - | WP_078920712.1 or WP_078920713.1 or WP_078921006.1 or WP_078921391.1 or WP_078921576.1 or WP_078921928.1 or WP_078921974.1 or WP_078922870.1 or WP_078923023.1 or WP_078923339.1 | -
GTPHs: GTP amine hydrolysis (spontaneous) | GTP + H+ + H2O → Ammonium + XTP | cytosol | - | none (spontaneous) | -
NTPP11: Nucleoside triphosphate pyrophosphorylase (xtp) | H2O + XTP → H+ + Diphosphate + Xanthosine 5'-phosphate | cytosol | 3.6.1.66 | WP_078922074.1 | -
GUACYC: Guanylate cyclase | GTP → 3',5'-Cyclic GMP + Diphosphate | cytosol | 4.6.1.2 | WP_078920637.1 | -
PDE4: 3',5'-cyclic-nucleotide phosphodiesterase | 3',5'-Cyclic GMP + H2O → GMP + H+ | cytosol | 3.1.4.35 | WP_078922475.1 | -
GK1: Guanylate kinase (GMP:ATP) | ATP + GMP ⇌ ADP + GDP | cytosol | 2.7.4.8 | WP_078920891.1 | -
NTD9: 5'-nucleotidase (GMP) | GMP + H2O → Guanosine + Phosphate | cytosol | 3.1.3.5 | WP_078920729.1 or WP_078920801.1 | -
GUAD: Guanine deaminase | Guanine + H+ + H2O → Ammonium + Xanthine | cytosol | 3.5.4.3 | WP_078922733.1 | -
GUAPRT: Guanine phosphoribosyltransferase | Guanine + 5-Phospho-alpha-D-ribose 1-diphosphate → GMP + Diphosphate | cytosol | 2.4.2.8 | WP_078923557.1 | -
LDGUNPD: Linear diguanylate phosphodiesterase | H2O + 5-Phosphoguanylyl(3->5)guanosine → 2 GMP + H+ | cytosol | - | - | -
NDPK1: Nucleoside-diphosphate kinase (ATP:GDP) | ATP + GDP ⇌ ADP + GTP | cytosol | 2.7.4.6 | WP_078922359.1 | -
NDPK2: Nucleoside-diphosphate kinase (ATP:UDP) | ATP + UDP ⇌ ADP + UTP | cytosol | 2.7.4.6 | WP_078922359.1 | -
NTPP8: Nucleoside triphosphate pyrophosphorylase (utp) | H2O + UTP → H+ + Diphosphate + UMP | cytosol | 3.6.1.8 | WP_078922105.1 | -
NNATr: Nicotinate-nucleotide adenylyltransferase | ATP + H+ + Nicotinate D-ribonucleotide ⇌ Deamino-NAD+ + Diphosphate | cytosol | 2.7.7.18 | WP_078921224.1 or WP_078923131.1 | -
NTD4: 5'-nucleotidase (CMP) | CMP + H2O → Cytidine + Phosphate | cytosol | 3.1.3.91 | WP_078920729.1 or WP_078920801.1 | -
CYTDK1: ATP:cytidine 5'-phosphotransferase | ATP + Cytidine → ADP + CMP + H+ | cytosol | 2.7.1.48 | WP_078921448.1 or WP_078921603.1 | -
CYTDK2: Cytidine kinase (GTP) | Cytidine + GTP → CMP + GDP + H+ | cytosol | 2.7.1.48 | WP_078921448.1 or WP_078921603.1 | -
NTD7: 5'-nucleotidase (AMP) | AMP + H2O → Adenosine + Phosphate | cytosol | 3.1.3.5 | WP_078920729.1 or WP_078920801.1 | -
ADNK1: Adenosine kinase | Adenosine + ATP → ADP + AMP + H+ | cytosol | 2.7.1.74 | WP_078921036.1 or WP_078923010.1 | -
NTP3: Nucleoside-triphosphatase (GTP) | GTP + H2O → GDP + H+ + Phosphate | cytosol | 3.6.5.6 | WP_078920887.1 | -
NTPP2: Nucleoside triphosphate pyrophosphorylase (gtp) | GTP + H2O → GMP + H+ + Diphosphate | cytosol | 3.6.1.8 | WP_078920703.1 or WP_078922105.1 | -
NTPP6: Nucleoside triphosphate pyrophosphorylase (atp) | ATP + H2O → AMP + H+ + Diphosphate | cytosol | 3.6.1.8 | WP_078922105.1 | -
RNDR1: Ribonucleoside-diphosphate reductase (ADP) | ADP + Reduced thioredoxin → DADP + H2O + Oxidized thioredoxin | cytosol | 1.17.4.1 | WP_078921085.1 or WP_078922003.1 or (WP_078920611.1 and WP_078920901.1) | -
DADK: Deoxyadenylate kinase | ATP + DAMP ⇌ ADP + DADP | cytosol | 2.7.4.3 | WP_078920895.1 or WP_078921036.1 | -
NDPK8: Nucleoside-diphosphate kinase (ATP:dADP) | ATP + DADP ⇌ ADP + DATP | cytosol | 2.7.4.6 | WP_078922359.1 | -
DATPHs: DATP amine hydrolysis (spontaneous) | DATP + H+ + H2O → DITP + Ammonium | cytosol | - | none (spontaneous) | -
NTPP10: Nucleoside triphosphate pyrophosphorylase (ditp) | DITP + H2O → DIMP + H+ + Diphosphate | cytosol | 3.6.1.66 | WP_078922074.1 | -
NTD12: 5'-nucleotidase (dIMP) | DIMP + H2O → Deoxyinosine + Phosphate | cytosol | - | WP_078920729.1 | -
NTPP5: Nucleoside triphosphate pyrophosphorylase (datp) | DATP + H2O → DAMP + H+ + Diphosphate | cytosol | 3.6.1.19 | WP_078922105.1 | -
NTD6: 5'-nucleotidase (dAMP) | DAMP + H2O → Deoxyadenosine + Phosphate | cytosol | 3.1.3.89 | WP_078920729.1 | -
RNDR2: Ribonucleoside-diphosphate reductase (GDP) | GDP + Reduced thioredoxin → DGDP + H2O + Oxidized thioredoxin | cytosol | 1.17.4.1 | WP_078921085.1 or WP_078922003.1 or (WP_078920611.1 and WP_078920901.1) | -
DGK1: Deoxyguanylate kinase (dGMP:ATP) | ATP + DGMP ⇌ ADP + DGDP | cytosol | 2.7.4.8 | WP_078920891.1 | -
NDPK5: Nucleoside-diphosphate kinase (ATP:dGDP) | ATP + DGDP ⇌ ADP + DGTP | cytosol | 2.7.4.6 | WP_078922359.1 | -
NTPP1: Nucleoside triphosphate pyrophosphorylase (dgtp) | DGTP + H2O → DGMP + H+ + Diphosphate | cytosol | 3.6.1.19 | WP_078920703.1 or WP_078922105.1 | -
NTD8: 5'-nucleotidase (dGMP) | DGMP + H2O → Deoxyguanosine + Phosphate | cytosol | 3.1.3.89 | WP_078920729.1 | -
NTPTP1: Nucleoside triphosphate tripolyhydrolase | DGTP + H2O → Deoxyguanosine + Inorganic triphosphate | cytosol | 3.1.5.1 | WP_078924026.1 | -
RNDR4: Ribonucleoside-diphosphate reductase (UDP) | Reduced thioredoxin + UDP → DUDP + H2O + Oxidized thioredoxin | cytosol | 1.17.4.1 | WP_078921085.1 or WP_078922003.1 or (WP_078920611.1 and WP_078920901.1) | -

Genes: WP_078921036.1, WP_078920637.1, WP_078921686.1, WP_078924100.1, WP_078923010.1, WP_078924256.1, WP_078922096.1, WP_078921650.1, WP_078924184.1, WP_078921448.1, WP_078921603.1, WP_078921279.1, WP_078920895.1, WP_078921633.1, WP_078920891.1, WP_078920712.1, WP_078920713.1, WP_078921006.1, WP_078921391.1, WP_078921576.1, WP_078921928.1, WP_078921974.1, WP_078922870.1, WP_078923023.1, WP_078923339.1, WP_078921298.1, WP_078922309.1, WP_078922824.1, WP_078922733.1, WP_078923557.1, WP_078922861.1, WP_078922862.1, WP_078923610.1, WP_078922359.1, WP_078921224.1, WP_078923131.1, WP_078920729.1, WP_078920801.1, WP_078920887.1, WP_078920703.1, WP_078922105.1, WP_078922074.1, WP_078924026.1, WP_078922475.1, WP_078921085.1, WP_078922003.1, WP_078920611.1, WP_078920901.1, WP_078921715.1, WP_078923869.1, WP_078922702.1, WP_078923434.1